ecHumanGEM_batch (ecModels, model): Xenobiotics metabolism (part 5 of 5)
Organism: Homo sapiens
1033 reactions and 114 genes.

- 0.00010808 prot_P10632 [cytosol] + pmet_RN0029R [endoplasmic reticulum] -> H2O [endoplasmic reticulum] + NADP+ [endoplasmic reticulum] + 7,12-Dimethylbenz[A]Anthracene-3,4-Diol-1,2-Epoxide [endoplasmic reticulum]. Unspecific Monooxygenase (No10), encoded by CYP2C8.
- 0.00010808 prot_P04798 [cytosol] + pmet_RN0029R [endoplasmic reticulum] -> H2O [endoplasmic reticulum] + NADP+ [endoplasmic reticulum] + 7,12-Dimethylbenz[A]Anthracene-3,4-Diol-1,2-Epoxide [endoplasmic reticulum]. Unspecific Monooxygenase (No11), encoded by CYP1A1.
- 0.00010808 prot_P05177 [cytosol] + pmet_RN0029R [endoplasmic reticulum] -> H2O [endoplasmic reticulum] + NADP+ [endoplasmic reticulum] + 7,12-Dimethylbenz[A]Anthracene-3,4-Diol-1,2-Epoxide [endoplasmic reticulum]. Unspecific Monooxygenase (No12), encoded by CYP1A2.
- 0.00010808 prot_P13584 [cytosol] + pmet_RN0029R [endoplasmic reticulum] -> H2O [endoplasmic reticulum] + NADP+ [endoplasmic reticulum] + 7,12-Dimethylbenz[A]Anthracene-3,4-Diol-1,2-Epoxide [endoplasmic reticulum]. Unspecific Monooxygenase (No13), encoded by CYP4B1.
- 0.0022222 prot_P08684 [cytosol] + pmet_RN0029R [endoplasmic reticulum] -> H2O [endoplasmic reticulum] + NADP+ [endoplasmic reticulum] + 7,12-Dimethylbenz[A]Anthracene-3,4-Diol-1,2-Epoxide [endoplasmic reticulum]. Unspecific Monooxygenase (No14), encoded by CYP3A4.
- 0.00010808 prot_P24462 [cytosol] + pmet_RN0029R [endoplasmic reticulum] -> H2O [endoplasmic reticulum] + NADP+ [endoplasmic reticulum] + 7,12-Dimethylbenz[A]Anthracene-3,4-Diol-1,2-Epoxide [endoplasmic reticulum]. Unspecific Monooxygenase (No15), encoded by CYP3A7.
- 0.00010808 prot_Q96SQ9 [cytosol] + pmet_RN0029R [endoplasmic reticulum] -> H2O [endoplasmic reticulum] + NADP+ [endoplasmic reticulum] + 7,12-Dimethylbenz[A]Anthracene-3,4-Diol-1,2-Epoxide [endoplasmic reticulum]. Unspecific Monooxygenase (No16), encoded by CYP2S1.
- 0.0006065 prot_Q9HBI6 [cytosol] + pmet_RN0029R [endoplasmic reticulum] -> H2O [endoplasmic reticulum] + NADP+ [endoplasmic reticulum] + 7,12-Dimethylbenz[A]Anthracene-3,4-Diol-1,2-Epoxide [endoplasmic reticulum]. Unspecific Monooxygenase (No17), encoded by CYP4F11.
- 0.00010808 prot_Q86W10 [cytosol] + pmet_RN0029R [endoplasmic reticulum] -> H2O [endoplasmic reticulum] + NADP+ [endoplasmic reticulum] + 7,12-Dimethylbenz[A]Anthracene-3,4-Diol-1,2-Epoxide [endoplasmic reticulum]. Unspecific Monooxygenase (No18), encoded by CYP4Z1.
- 0.00010808 prot_Q9HCS2 [cytosol] + pmet_RN0029R [endoplasmic reticulum] -> H2O [endoplasmic reticulum] + NADP+ [endoplasmic reticulum] + 7,12-Dimethylbenz[A]Anthracene-3,4-Diol-1,2-Epoxide [endoplasmic reticulum]. Unspecific Monooxygenase (No19), encoded by CYP4F12.
- 0.00010808 prot_Q8N118 [cytosol] + pmet_RN0029R [endoplasmic reticulum] -> H2O [endoplasmic reticulum] + NADP+ [endoplasmic reticulum] + 7,12-Dimethylbenz[A]Anthracene-3,4-Diol-1,2-Epoxide [endoplasmic reticulum]. Unspecific Monooxygenase (No20), encoded by CYP4X1.
- 0.00010808 prot_P98187 [cytosol] + pmet_RN0029R [endoplasmic reticulum] -> H2O [endoplasmic reticulum] + NADP+ [endoplasmic reticulum] + 7,12-Dimethylbenz[A]Anthracene-3,4-Diol-1,2-Epoxide [endoplasmic reticulum]. Unspecific Monooxygenase (No21), encoded by CYP4F8.
- 1.177e-05 prot_P20813 [cytosol] + pmet_RN0029R [endoplasmic reticulum] -> H2O [endoplasmic reticulum] + NADP+ [endoplasmic reticulum] + 7,12-Dimethylbenz[A]Anthracene-3,4-Diol-1,2-Epoxide [endoplasmic reticulum]. Unspecific Monooxygenase (No22), encoded by CYP2B6.
- 0.00010808 prot_P24903 [cytosol] + pmet_RN0029R [endoplasmic reticulum] -> H2O [endoplasmic reticulum] + NADP+ [endoplasmic reticulum] + 7,12-Dimethylbenz[A]Anthracene-3,4-Diol-1,2-Epoxide [endoplasmic reticulum]. Unspecific Monooxygenase (No23), encoded by CYP2F1.
- 0.00010808 prot_Q16696 [cytosol] + pmet_RN0029R [endoplasmic reticulum] -> H2O [endoplasmic reticulum] + NADP+ [endoplasmic reticulum] + 7,12-Dimethylbenz[A]Anthracene-3,4-Diol-1,2-Epoxide [endoplasmic reticulum]. Unspecific Monooxygenase (No24), encoded by CYP2A13.
- 0.00010808 prot_P20853 [cytosol] + pmet_RN0029R [endoplasmic reticulum] -> H2O [endoplasmic reticulum] + NADP+ [endoplasmic reticulum] + 7,12-Dimethylbenz[A]Anthracene-3,4-Diol-1,2-Epoxide [endoplasmic reticulum]. Unspecific Monooxygenase (No25), encoded by CYP2A7.
- 1.177e-05 prot_P11509 [cytosol] + pmet_RN0029R [endoplasmic reticulum] -> H2O [endoplasmic reticulum] + NADP+ [endoplasmic reticulum] + 7,12-Dimethylbenz[A]Anthracene-3,4-Diol-1,2-Epoxide [endoplasmic reticulum]. Unspecific Monooxygenase (No26), encoded by CYP2A6.
- 0.00010808 prot_P10635 [cytosol] + pmet_RN0027R [endoplasmic reticulum] -> H2O [endoplasmic reticulum] + NADP+ [endoplasmic reticulum] + 7,12-Dimethylbenz[A]Anthracene-3,4-Oxide [endoplasmic reticulum]. Unspecific Monooxygenase (No2), encoded by CYP2D6.
- 0.00010808 prot_P20815 [cytosol] + pmet_RN0027R [endoplasmic reticulum] -> H2O [endoplasmic reticulum] + NADP+ [endoplasmic reticulum] + 7,12-Dimethylbenz[A]Anthracene-3,4-Oxide [endoplasmic reticulum]. Unspecific Monooxygenase (No3), encoded by CYP3A5.
- 0.00010808 prot_P33260 [cytosol] + pmet_RN0027R [endoplasmic reticulum] -> H2O [endoplasmic reticulum] + NADP+ [endoplasmic reticulum] + 7,12-Dimethylbenz[A]Anthracene-3,4-Oxide [endoplasmic reticulum]. Unspecific Monooxygenase (No4), encoded by CYP2C18.
- 1.177e-05 prot_P05181 [cytosol] + pmet_RN0027R [endoplasmic reticulum] -> H2O [endoplasmic reticulum] + NADP+ [endoplasmic reticulum] + 7,12-Dimethylbenz[A]Anthracene-3,4-Oxide [endoplasmic reticulum]. Unspecific Monooxygenase (No5), encoded by CYP2E1.
- 0.00010808 prot_P51589 [cytosol] + pmet_RN0027R [endoplasmic reticulum] -> H2O [endoplasmic reticulum] + NADP+ [endoplasmic reticulum] + 7,12-Dimethylbenz[A]Anthracene-3,4-Oxide [endoplasmic reticulum]. Unspecific Monooxygenase (No6), encoded by CYP2J2.
- 0.00010808 prot_P11511 [cytosol] + pmet_RN0027R [endoplasmic reticulum] -> H2O [endoplasmic reticulum] + NADP+ [endoplasmic reticulum] + 7,12-Dimethylbenz[A]Anthracene-3,4-Oxide [endoplasmic reticulum]. Unspecific Monooxygenase (No7), encoded by CYP19A1.
- 0.00010808 prot_Q16678 [cytosol] + pmet_RN0027R [endoplasmic reticulum] -> H2O [endoplasmic reticulum] + NADP+ [endoplasmic reticulum] + 7,12-Dimethylbenz[A]Anthracene-3,4-Oxide [endoplasmic reticulum]. Unspecific Monooxygenase (No8), encoded by CYP1B1.
- 1.177e-05 prot_P11712 [cytosol] + pmet_RN0027R [endoplasmic reticulum] -> H2O [endoplasmic reticulum] + NADP+ [endoplasmic reticulum] + 7,12-Dimethylbenz[A]Anthracene-3,4-Oxide [endoplasmic reticulum]. Unspecific Monooxygenase (No9), encoded by CYP2C9.
- 0.00010808 prot_P10632 [cytosol] + pmet_RN0027R [endoplasmic reticulum] -> H2O [endoplasmic reticulum] + NADP+ [endoplasmic reticulum] + 7,12-Dimethylbenz[A]Anthracene-3,4-Oxide [endoplasmic reticulum]. Unspecific Monooxygenase (No10), encoded by CYP2C8.
- 0.00010808 prot_P04798 [cytosol] + pmet_RN0027R [endoplasmic reticulum] -> H2O [endoplasmic reticulum] + NADP+ [endoplasmic reticulum] + 7,12-Dimethylbenz[A]Anthracene-3,4-Oxide [endoplasmic reticulum]. Unspecific Monooxygenase (No11), encoded by CYP1A1.
- 0.00010808 prot_P05177 [cytosol] + pmet_RN0027R [endoplasmic reticulum] -> H2O [endoplasmic reticulum] + NADP+ [endoplasmic reticulum] + 7,12-Dimethylbenz[A]Anthracene-3,4-Oxide [endoplasmic reticulum]. Unspecific Monooxygenase (No12), encoded by CYP1A2.
- 0.00010808 prot_P13584 [cytosol] + pmet_RN0027R [endoplasmic reticulum] -> H2O [endoplasmic reticulum] + NADP+ [endoplasmic reticulum] + 7,12-Dimethylbenz[A]Anthracene-3,4-Oxide [endoplasmic reticulum]. Unspecific Monooxygenase (No13), encoded by CYP4B1.
- 0.0022222 prot_P08684 [cytosol] + pmet_RN0027R [endoplasmic reticulum] -> H2O [endoplasmic reticulum] + NADP+ [endoplasmic reticulum] + 7,12-Dimethylbenz[A]Anthracene-3,4-Oxide [endoplasmic reticulum]. Unspecific Monooxygenase (No14), encoded by CYP3A4.
- 0.00010808 prot_P24462 [cytosol] + pmet_RN0027R [endoplasmic reticulum] -> H2O [endoplasmic reticulum] + NADP+ [endoplasmic reticulum] + 7,12-Dimethylbenz[A]Anthracene-3,4-Oxide [endoplasmic reticulum]. Unspecific Monooxygenase (No15), encoded by CYP3A7.
- 0.00010808 prot_Q96SQ9 [cytosol] + pmet_RN0027R [endoplasmic reticulum] -> H2O [endoplasmic reticulum] + NADP+ [endoplasmic reticulum] + 7,12-Dimethylbenz[A]Anthracene-3,4-Oxide [endoplasmic reticulum]. Unspecific Monooxygenase (No16), encoded by CYP2S1.
- 0.0006065 prot_Q9HBI6 [cytosol] + pmet_RN0027R [endoplasmic reticulum] -> H2O [endoplasmic reticulum] + NADP+ [endoplasmic reticulum] + 7,12-Dimethylbenz[A]Anthracene-3,4-Oxide [endoplasmic reticulum]. Unspecific Monooxygenase (No17), encoded by CYP4F11.
- 0.00010808 prot_Q86W10 [cytosol] + pmet_RN0027R [endoplasmic reticulum] -> H2O [endoplasmic reticulum] + NADP+ [endoplasmic reticulum] + 7,12-Dimethylbenz[A]Anthracene-3,4-Oxide [endoplasmic reticulum]. Unspecific Monooxygenase (No18), encoded by CYP4Z1.
- 0.00010808 prot_Q9HCS2 [cytosol] + pmet_RN0027R [endoplasmic reticulum] -> H2O [endoplasmic reticulum] + NADP+ [endoplasmic reticulum] + 7,12-Dimethylbenz[A]Anthracene-3,4-Oxide [endoplasmic reticulum]. Unspecific Monooxygenase (No19), encoded by CYP4F12.
- 0.00010808 prot_Q8N118 [cytosol] + pmet_RN0027R [endoplasmic reticulum] -> H2O [endoplasmic reticulum] + NADP+ [endoplasmic reticulum] + 7,12-Dimethylbenz[A]Anthracene-3,4-Oxide [endoplasmic reticulum]. Unspecific Monooxygenase (No20), encoded by CYP4X1.
- 0.00010808 prot_P98187 [cytosol] + pmet_RN0027R [endoplasmic reticulum] -> H2O [endoplasmic reticulum] + NADP+ [endoplasmic reticulum] + 7,12-Dimethylbenz[A]Anthracene-3,4-Oxide [endoplasmic reticulum]. Unspecific Monooxygenase (No21), encoded by CYP4F8.
- 1.177e-05 prot_P20813 [cytosol] + pmet_RN0027R [endoplasmic reticulum] -> H2O [endoplasmic reticulum] + NADP+ [endoplasmic reticulum] + 7,12-Dimethylbenz[A]Anthracene-3,4-Oxide [endoplasmic reticulum]. Unspecific Monooxygenase (No22), encoded by CYP2B6.
- 0.00010808 prot_P24903 [cytosol] + pmet_RN0027R [endoplasmic reticulum] -> H2O [endoplasmic reticulum] + NADP+ [endoplasmic reticulum] + 7,12-Dimethylbenz[A]Anthracene-3,4-Oxide [endoplasmic reticulum]. Unspecific Monooxygenase (No23), encoded by CYP2F1.
- 0.00010808 prot_Q16696 [cytosol] + pmet_RN0027R [endoplasmic reticulum] -> H2O [endoplasmic reticulum] + NADP+ [endoplasmic reticulum] + 7,12-Dimethylbenz[A]Anthracene-3,4-Oxide [endoplasmic reticulum]. Unspecific Monooxygenase (No24), encoded by CYP2A13.
- 0.00010808 prot_P20853 [cytosol] + pmet_RN0027R [endoplasmic reticulum] -> H2O [endoplasmic reticulum] + NADP+ [endoplasmic reticulum] + 7,12-Dimethylbenz[A]Anthracene-3,4-Oxide [endoplasmic reticulum]. Unspecific Monooxygenase (No25), encoded by CYP2A7.
- 1.177e-05 prot_P11509 [cytosol] + pmet_RN0027R [endoplasmic reticulum] -> H2O [endoplasmic reticulum] + NADP+ [endoplasmic reticulum] + 7,12-Dimethylbenz[A]Anthracene-3,4-Oxide [endoplasmic reticulum]. Unspecific Monooxygenase (No26), encoded by CYP2A6.
- H2O [peroxisome] + 7,12-Dimethylbenz[A]Anthracene-3,4-Oxide [peroxisome] + 5.5556e-05 prot_P34913 [cytosol] -> 7,12-Dimethylbenz[A]Anthracene-3,4-Diol [peroxisome]. Microsomal Epoxide Hydrolase (No1), encoded by EPHX2.
- H+ + NADPH + O2 + Dibenzo[A,L]Pyrene -> pmet_RN0030R in the endoplasmic reticulum. Unspecific Monooxygenase (arm), encoded by CYP3A43 or CYP2D6 or CYP3A5 or CYP2C18 or CYP2E1 or CYP2J2 or CYP19A1 or CYP1B1 or CYP2C9 or CYP2C8 or CYP1A1 or CYP1A2 or CYP4B1 or CYP3A4 or CYP3A7 or CYP2S1 or CYP4F11 or CYP4Z1 or CYP4F12 or CYP4X1 or CYP4F8 or CYP2B6 or CYP2F1 or CYP2A13 or CYP2A7 or CYP2A6.
- 0.00010808 prot_Q9HB55 [cytosol] + pmet_RN0030R [endoplasmic reticulum] -> H2O [endoplasmic reticulum] + NADP+ [endoplasmic reticulum] + Dibenzo[A,L]Pyrene-11,12-Epoxide [endoplasmic reticulum]. Unspecific Monooxygenase (No1), encoded by CYP3A43.
- H2O [endoplasmic reticulum] + Dibenzo[A,L]Pyrene-11,12-Epoxide [endoplasmic reticulum] + 5.2411e-06 prot_P07099 [cytosol] -> Dibenzo[A,L]Pyrene-11,12-Diol [endoplasmic reticulum]. Microsomal Epoxide Hydrolase (No1), encoded by EPHX1.
- NADPH + O2 + Dibenzo[A,L]Pyrene-11,12-Diol -> pmet_RN0032R in the endoplasmic reticulum. Unspecific Monooxygenase (arm), encoded by CYP3A43 or CYP2D6 or CYP3A5 or CYP2C18 or CYP2E1 or CYP2J2 or CYP19A1 or CYP1B1 or CYP2C9 or CYP2C8 or CYP1A1 or CYP1A2 or CYP4B1 or CYP3A4 or CYP3A7 or CYP2S1 or CYP4F11 or CYP4Z1 or CYP4F12 or CYP4X1 or CYP4F8 or CYP2B6 or CYP2F1 or CYP2A13 or CYP2A7 or CYP2A6.
- 0.00010808 prot_Q9HB55 [cytosol] + pmet_RN0032R [endoplasmic reticulum] -> H+ [endoplasmic reticulum] + H2O [endoplasmic reticulum] + NADP+ [endoplasmic reticulum] + Dibenzo[A,L]Pyrene-11,12-Diol-13,14-Epoxide [endoplasmic reticulum]. Unspecific Monooxygenase (No1), encoded by CYP3A43.
- 0.00010808 prot_P10635 [cytosol] + pmet_RN0032R [endoplasmic reticulum] -> H+ [endoplasmic reticulum] + H2O [endoplasmic reticulum] + NADP+ [endoplasmic reticulum] + Dibenzo[A,L]Pyrene-11,12-Diol-13,14-Epoxide [endoplasmic reticulum]. Unspecific Monooxygenase (No2), encoded by CYP2D6.
- 0.00010808 prot_P20815 [cytosol] + pmet_RN0032R [endoplasmic reticulum] -> H+ [endoplasmic reticulum] + H2O [endoplasmic reticulum] + NADP+ [endoplasmic reticulum] + Dibenzo[A,L]Pyrene-11,12-Diol-13,14-Epoxide [endoplasmic reticulum]. Unspecific Monooxygenase (No3), encoded by CYP3A5.
- 0.00010808 prot_P33260 [cytosol] + pmet_RN0032R [endoplasmic reticulum] -> H+ [endoplasmic reticulum] + H2O [endoplasmic reticulum] + NADP+ [endoplasmic reticulum] + Dibenzo[A,L]Pyrene-11,12-Diol-13,14-Epoxide [endoplasmic reticulum]. Unspecific Monooxygenase (No4), encoded by CYP2C18.
- 1.177e-05 prot_P05181 [cytosol] + pmet_RN0032R [endoplasmic reticulum] -> H+ [endoplasmic reticulum] + H2O [endoplasmic reticulum] + NADP+ [endoplasmic reticulum] + Dibenzo[A,L]Pyrene-11,12-Diol-13,14-Epoxide [endoplasmic reticulum]. Unspecific Monooxygenase (No5), encoded by CYP2E1.
- 0.00010808 prot_P51589 [cytosol] + pmet_RN0032R [endoplasmic reticulum] -> H+ [endoplasmic reticulum] + H2O [endoplasmic reticulum] + NADP+ [endoplasmic reticulum] + Dibenzo[A,L]Pyrene-11,12-Diol-13,14-Epoxide [endoplasmic reticulum]. Unspecific Monooxygenase (No6), encoded by CYP2J2.
- 0.00010808 prot_P11511 [cytosol] + pmet_RN0032R [endoplasmic reticulum] -> H+ [endoplasmic reticulum] + H2O [endoplasmic reticulum] + NADP+ [endoplasmic reticulum] + Dibenzo[A,L]Pyrene-11,12-Diol-13,14-Epoxide [endoplasmic reticulum]. Unspecific Monooxygenase (No7), encoded by CYP19A1.
- 0.00010808 prot_Q16678 [cytosol] + pmet_RN0032R [endoplasmic reticulum] -> H+ [endoplasmic reticulum] + H2O [endoplasmic reticulum] + NADP+ [endoplasmic reticulum] + Dibenzo[A,L]Pyrene-11,12-Diol-13,14-Epoxide [endoplasmic reticulum]. Unspecific Monooxygenase (No8), encoded by CYP1B1.
- 1.177e-05 prot_P11712 [cytosol] + pmet_RN0032R [endoplasmic reticulum] -> H+ [endoplasmic reticulum] + H2O [endoplasmic reticulum] + NADP+ [endoplasmic reticulum] + Dibenzo[A,L]Pyrene-11,12-Diol-13,14-Epoxide [endoplasmic reticulum]. Unspecific Monooxygenase (No9), encoded by CYP2C9.
- 0.00010808 prot_P10632 [cytosol] + pmet_RN0032R [endoplasmic reticulum] -> H+ [endoplasmic reticulum] + H2O [endoplasmic reticulum] + NADP+ [endoplasmic reticulum] + Dibenzo[A,L]Pyrene-11,12-Diol-13,14-Epoxide [endoplasmic reticulum]. Unspecific Monooxygenase (No10), encoded by CYP2C8.
- 0.00010808 prot_P04798 [cytosol] + pmet_RN0032R [endoplasmic reticulum] -> H+ [endoplasmic reticulum] + H2O [endoplasmic reticulum] + NADP+ [endoplasmic reticulum] + Dibenzo[A,L]Pyrene-11,12-Diol-13,14-Epoxide [endoplasmic reticulum]. Unspecific Monooxygenase (No11), encoded by CYP1A1.
- 0.00010808 prot_P05177 [cytosol] + pmet_RN0032R [endoplasmic reticulum] -> H+ [endoplasmic reticulum] + H2O [endoplasmic reticulum] + NADP+ [endoplasmic reticulum] + Dibenzo[A,L]Pyrene-11,12-Diol-13,14-Epoxide [endoplasmic reticulum]. Unspecific Monooxygenase (No12), encoded by CYP1A2.
- 0.00010808 prot_P13584 [cytosol] + pmet_RN0032R [endoplasmic reticulum] -> H+ [endoplasmic reticulum] + H2O [endoplasmic reticulum] + NADP+ [endoplasmic reticulum] + Dibenzo[A,L]Pyrene-11,12-Diol-13,14-Epoxide [endoplasmic reticulum]. Unspecific Monooxygenase (No13), encoded by CYP4B1.
- 0.0022222 prot_P08684 [cytosol] + pmet_RN0032R [endoplasmic reticulum] -> H+ [endoplasmic reticulum] + H2O [endoplasmic reticulum] + NADP+ [endoplasmic reticulum] + Dibenzo[A,L]Pyrene-11,12-Diol-13,14-Epoxide [endoplasmic reticulum]. Unspecific Monooxygenase (No14), encoded by CYP3A4.
- 0.00010808 prot_P24462 [cytosol] + pmet_RN0032R [endoplasmic reticulum] -> H+ [endoplasmic reticulum] + H2O [endoplasmic reticulum] + NADP+ [endoplasmic reticulum] + Dibenzo[A,L]Pyrene-11,12-Diol-13,14-Epoxide [endoplasmic reticulum]. Unspecific Monooxygenase (No15), encoded by CYP3A7.
- 0.00010808 prot_Q96SQ9 [cytosol] + pmet_RN0032R [endoplasmic reticulum] -> H+ [endoplasmic reticulum] + H2O [endoplasmic reticulum] + NADP+ [endoplasmic reticulum] + Dibenzo[A,L]Pyrene-11,12-Diol-13,14-Epoxide [endoplasmic reticulum]. Unspecific Monooxygenase (No16), encoded by CYP2S1.
- 0.0006065 prot_Q9HBI6 [cytosol] + pmet_RN0032R [endoplasmic reticulum] -> H+ [endoplasmic reticulum] + H2O [endoplasmic reticulum] + NADP+ [endoplasmic reticulum] + Dibenzo[A,L]Pyrene-11,12-Diol-13,14-Epoxide [endoplasmic reticulum]. Unspecific Monooxygenase (No17), encoded by CYP4F11.
- 0.00010808 prot_Q86W10 [cytosol] + pmet_RN0032R [endoplasmic reticulum] -> H+ [endoplasmic reticulum] + H2O [endoplasmic reticulum] + NADP+ [endoplasmic reticulum] + Dibenzo[A,L]Pyrene-11,12-Diol-13,14-Epoxide [endoplasmic reticulum]. Unspecific Monooxygenase (No18), encoded by CYP4Z1.
- 0.00010808 prot_Q9HCS2 [cytosol] + pmet_RN0032R [endoplasmic reticulum] -> H+ [endoplasmic reticulum] + H2O [endoplasmic reticulum] + NADP+ [endoplasmic reticulum] + Dibenzo[A,L]Pyrene-11,12-Diol-13,14-Epoxide [endoplasmic reticulum]. Unspecific Monooxygenase (No19), encoded by CYP4F12.
- 0.00010808 prot_Q8N118 [cytosol] + pmet_RN0032R [endoplasmic reticulum] -> H+ [endoplasmic reticulum] + H2O [endoplasmic reticulum] + NADP+ [endoplasmic reticulum] + Dibenzo[A,L]Pyrene-11,12-Diol-13,14-Epoxide [endoplasmic reticulum]. Unspecific Monooxygenase (No20), encoded by CYP4X1.
- 0.00010808 prot_P98187 [cytosol] + pmet_RN0032R [endoplasmic reticulum] -> H+ [endoplasmic reticulum] + H2O [endoplasmic reticulum] + NADP+ [endoplasmic reticulum] + Dibenzo[A,L]Pyrene-11,12-Diol-13,14-Epoxide [endoplasmic reticulum]. Unspecific Monooxygenase (No21), encoded by CYP4F8.
- 1.177e-05 prot_P20813 [cytosol] + pmet_RN0032R [endoplasmic reticulum] -> H+ [endoplasmic reticulum] + H2O [endoplasmic reticulum] + NADP+ [endoplasmic reticulum] + Dibenzo[A,L]Pyrene-11,12-Diol-13,14-Epoxide [endoplasmic reticulum]. Unspecific Monooxygenase (No22), encoded by CYP2B6.
- 0.00010808 prot_P24903 [cytosol] + pmet_RN0032R [endoplasmic reticulum] -> H+ [endoplasmic reticulum] + H2O [endoplasmic reticulum] + NADP+ [endoplasmic reticulum] + Dibenzo[A,L]Pyrene-11,12-Diol-13,14-Epoxide [endoplasmic reticulum]. Unspecific Monooxygenase (No23), encoded by CYP2F1.
- 0.00010808 prot_Q16696 [cytosol] + pmet_RN0032R [endoplasmic reticulum] -> H+ [endoplasmic reticulum] + H2O [endoplasmic reticulum] + NADP+ [endoplasmic reticulum] + Dibenzo[A,L]Pyrene-11,12-Diol-13,14-Epoxide [endoplasmic reticulum]. Unspecific Monooxygenase (No24), encoded by CYP2A13.
- 0.00010808 prot_P20853 [cytosol] + pmet_RN0032R [endoplasmic reticulum] -> H+ [endoplasmic reticulum] + H2O [endoplasmic reticulum] + NADP+ [endoplasmic reticulum] + Dibenzo[A,L]Pyrene-11,12-Diol-13,14-Epoxide [endoplasmic reticulum]. Unspecific Monooxygenase (No25), encoded by CYP2A7.
- 1.177e-05 prot_P11509 [cytosol] + pmet_RN0032R [endoplasmic reticulum] -> H+ [endoplasmic reticulum] + H2O [endoplasmic reticulum] + NADP+ [endoplasmic reticulum] + Dibenzo[A,L]Pyrene-11,12-Diol-13,14-Epoxide [endoplasmic reticulum]. Unspecific Monooxygenase (No26), encoded by CYP2A6.
- 0.00010808 prot_P10635 [cytosol] + pmet_RN0030R [endoplasmic reticulum] -> H2O [endoplasmic reticulum] + NADP+ [endoplasmic reticulum] + Dibenzo[A,L]Pyrene-11,12-Epoxide [endoplasmic reticulum]. Unspecific Monooxygenase (No2), encoded by CYP2D6.
- 0.00010808 prot_P20815 [cytosol] + pmet_RN0030R [endoplasmic reticulum] -> H2O [endoplasmic reticulum] + NADP+ [endoplasmic reticulum] + Dibenzo[A,L]Pyrene-11,12-Epoxide [endoplasmic reticulum]. Unspecific Monooxygenase (No3), encoded by CYP3A5.
- 0.00010808 prot_P33260 [cytosol] + pmet_RN0030R [endoplasmic reticulum] -> H2O [endoplasmic reticulum] + NADP+ [endoplasmic reticulum] + Dibenzo[A,L]Pyrene-11,12-Epoxide [endoplasmic reticulum]. Unspecific Monooxygenase (No4), encoded by CYP2C18.
- 1.177e-05 prot_P05181 [cytosol] + pmet_RN0030R [endoplasmic reticulum] -> H2O [endoplasmic reticulum] + NADP+ [endoplasmic reticulum] + Dibenzo[A,L]Pyrene-11,12-Epoxide [endoplasmic reticulum]. Unspecific Monooxygenase (No5), encoded by CYP2E1.
- 0.00010808 prot_P51589 [cytosol] + pmet_RN0030R [endoplasmic reticulum] -> H2O [endoplasmic reticulum] + NADP+ [endoplasmic reticulum] + Dibenzo[A,L]Pyrene-11,12-Epoxide [endoplasmic reticulum]. Unspecific Monooxygenase (No6), encoded by CYP2J2.
- 0.00010808 prot_P11511 [cytosol] + pmet_RN0030R [endoplasmic reticulum] -> H2O [endoplasmic reticulum] + NADP+ [endoplasmic reticulum] + Dibenzo[A,L]Pyrene-11,12-Epoxide [endoplasmic reticulum]. Unspecific Monooxygenase (No7), encoded by CYP19A1.
- 0.00010808 prot_Q16678 [cytosol] + pmet_RN0030R [endoplasmic reticulum] -> H2O [endoplasmic reticulum] + NADP+ [endoplasmic reticulum] + Dibenzo[A,L]Pyrene-11,12-Epoxide [endoplasmic reticulum]. Unspecific Monooxygenase (No8), encoded by CYP1B1.
- 1.177e-05 prot_P11712 [cytosol] + pmet_RN0030R [endoplasmic reticulum] -> H2O [endoplasmic reticulum] + NADP+ [endoplasmic reticulum] + Dibenzo[A,L]Pyrene-11,12-Epoxide [endoplasmic reticulum]. Unspecific Monooxygenase (No9), encoded by CYP2C9.
- 0.00010808 prot_P10632 [cytosol] + pmet_RN0030R [endoplasmic reticulum] -> H2O [endoplasmic reticulum] + NADP+ [endoplasmic reticulum] + Dibenzo[A,L]Pyrene-11,12-Epoxide [endoplasmic reticulum]. Unspecific Monooxygenase (No10), encoded by CYP2C8.
- 0.00010808 prot_P04798 [cytosol] + pmet_RN0030R [endoplasmic reticulum] -> H2O [endoplasmic reticulum] + NADP+ [endoplasmic reticulum] + Dibenzo[A,L]Pyrene-11,12-Epoxide [endoplasmic reticulum]. Unspecific Monooxygenase (No11), encoded by CYP1A1.
- 0.00010808 prot_P05177 [cytosol] + pmet_RN0030R [endoplasmic reticulum] -> H2O [endoplasmic reticulum] + NADP+ [endoplasmic reticulum] + Dibenzo[A,L]Pyrene-11,12-Epoxide [endoplasmic reticulum]. Unspecific Monooxygenase (No12), encoded by CYP1A2.
- 0.00010808 prot_P13584 [cytosol] + pmet_RN0030R [endoplasmic reticulum] -> H2O [endoplasmic reticulum] + NADP+ [endoplasmic reticulum] + Dibenzo[A,L]Pyrene-11,12-Epoxide [endoplasmic reticulum]. Unspecific Monooxygenase (No13), encoded by CYP4B1.
- 0.0022222 prot_P08684 [cytosol] + pmet_RN0030R [endoplasmic reticulum] -> H2O [endoplasmic reticulum] + NADP+ [endoplasmic reticulum] + Dibenzo[A,L]Pyrene-11,12-Epoxide [endoplasmic reticulum]. Unspecific Monooxygenase (No14), encoded by CYP3A4.
- 0.00010808 prot_P24462 [cytosol] + pmet_RN0030R [endoplasmic reticulum] -> H2O [endoplasmic reticulum] + NADP+ [endoplasmic reticulum] + Dibenzo[A,L]Pyrene-11,12-Epoxide [endoplasmic reticulum]. Unspecific Monooxygenase (No15), encoded by CYP3A7.
- 0.00010808 prot_Q96SQ9 [cytosol] + pmet_RN0030R [endoplasmic reticulum] -> H2O [endoplasmic reticulum] + NADP+ [endoplasmic reticulum] + Dibenzo[A,L]Pyrene-11,12-Epoxide [endoplasmic reticulum]. Unspecific Monooxygenase (No16), encoded by CYP2S1.
- 0.0006065 prot_Q9HBI6 [cytosol] + pmet_RN0030R [endoplasmic reticulum] -> H2O [endoplasmic reticulum] + NADP+ [endoplasmic reticulum] + Dibenzo[A,L]Pyrene-11,12-Epoxide [endoplasmic reticulum]. Unspecific Monooxygenase (No17), encoded by CYP4F11.
- 0.00010808 prot_Q86W10 [cytosol] + pmet_RN0030R [endoplasmic reticulum] -> H2O [endoplasmic reticulum] + NADP+ [endoplasmic reticulum] + Dibenzo[A,L]Pyrene-11,12-Epoxide [endoplasmic reticulum]. Unspecific Monooxygenase (No18), encoded by CYP4Z1.
- 0.00010808 prot_Q9HCS2 [cytosol] + pmet_RN0030R [endoplasmic reticulum] -> H2O [endoplasmic reticulum] + NADP+ [endoplasmic reticulum] + Dibenzo[A,L]Pyrene-11,12-Epoxide [endoplasmic reticulum]. Unspecific Monooxygenase (No19), encoded by CYP4F12.
- 0.00010808 prot_Q8N118 [cytosol] + pmet_RN0030R [endoplasmic reticulum] -> H2O [endoplasmic reticulum] + NADP+ [endoplasmic reticulum] + Dibenzo[A,L]Pyrene-11,12-Epoxide [endoplasmic reticulum]. Unspecific Monooxygenase (No20), encoded by CYP4X1.
- 0.00010808 prot_P98187 [cytosol] + pmet_RN0030R [endoplasmic reticulum] -> H2O [endoplasmic reticulum] + NADP+ [endoplasmic reticulum] + Dibenzo[A,L]Pyrene-11,12-Epoxide [endoplasmic reticulum]. Unspecific Monooxygenase (No21), encoded by CYP4F8.
- 1.177e-05 prot_P20813 [cytosol] + pmet_RN0030R [endoplasmic reticulum] -> H2O [endoplasmic reticulum] + NADP+ [endoplasmic reticulum] + Dibenzo[A,L]Pyrene-11,12-Epoxide [endoplasmic reticulum]. Unspecific Monooxygenase (No22), encoded by CYP2B6.
- 0.00010808 prot_P24903 [cytosol] + pmet_RN0030R [endoplasmic reticulum] -> H2O [endoplasmic reticulum] + NADP+ [endoplasmic reticulum] + Dibenzo[A,L]Pyrene-11,12-Epoxide [endoplasmic reticulum]. Unspecific Monooxygenase (No23), encoded by CYP2F1.
- 0.00010808 prot_Q16696 [cytosol] + pmet_RN0030R [endoplasmic reticulum] -> H2O [endoplasmic reticulum] + NADP+ [endoplasmic reticulum] + Dibenzo[A,L]Pyrene-11,12-Epoxide [endoplasmic reticulum]. Unspecific Monooxygenase (No24), encoded by CYP2A13.
- 0.00010808 prot_P20853 [cytosol] + pmet_RN0030R [endoplasmic reticulum] -> H2O [endoplasmic reticulum] + NADP+ [endoplasmic reticulum] + Dibenzo[A,L]Pyrene-11,12-Epoxide [endoplasmic reticulum]. Unspecific Monooxygenase (No25), encoded by CYP2A7.
- 1.177e-05 prot_P11509 [cytosol] + pmet_RN0030R [endoplasmic reticulum] -> H2O [endoplasmic reticulum] + NADP+ [endoplasmic reticulum] + Dibenzo[A,L]Pyrene-11,12-Epoxide [endoplasmic reticulum]. Unspecific Monooxygenase (No26), encoded by CYP2A6.
- H2O [peroxisome] + Dibenzo[A,L]Pyrene-11,12-Epoxide [peroxisome] + 5.5556e-05 prot_P34913 [cytosol] -> Dibenzo[A,L]Pyrene-11,12-Diol [peroxisome]. Microsomal Epoxide Hydrolase (No1), encoded by EPHX2.
- bromobenzene-3,4-oxide -> 4-bromophenol in the cytosol. HMR_7043, no gene assigned.
- 4-bromophenol + H+ + NADPH + O2 + 1.177e-05 prot_P05181 -> 4-bromophenol-2,3-epoxide + H2O + NADP+ in the cytosol. (No1), encoded by CYP2E1.
- 4-bromophenol-2,3-epoxide -> 4-bromocatechol in the cytosol. HMR_7045, no gene assigned.
- 4-bromocatechol -> 4-bromo-3,5-cyclohexadiene-1,2-dione + 2 H+ in the cytosol. HMR_7046, no gene assigned.
- bromobenzene-3,4-dihydrodiol -> 4-bromocatechol + 2 H+ in the cytosol. HMR_7047, no gene assigned.
- 2-bromophenol -> bromobenzene-2,3-oxide in the cytosol. HMR_7049, no gene assigned.
- bromobenzene-2,3-oxide -> 2-bromophenol in the cytosol. (reversible), no gene assigned.
- bromobenzene-2,3-oxide + H2O + 5.2411e-06 prot_P07099 -> bromobenzene-2,3-dihydrodiol in the cytosol. (No1), encoded by EPHX1.
- bromobenzene-2,3-oxide + H2O + NADP+ -> pmet_HMR_7048_REV in the cytosol. (reversible) (arm), encoded by CYP3A43 or CYP3A5 or CYP2C18 or CYP1B1 or CYP2C9 or CYP2C8 or CYP1A1 or CYP3A4 or CYP3A7 or CYP2C19 or CYP3A7-CYP3A51P.
- 2.1701e-06 prot_Q9HB55 + pmet_HMR_7048_REV -> bromobenzene + H+ + NADPH + O2 in the cytosol. (reversible) (No1), encoded by CYP3A43.
- bromobenzene + H+ + NADPH + O2 -> pmet_HMR_7040 in the cytosol. (arm), encoded by CYP3A43 or CYP3A5 or CYP2C18 or CYP1B1 or CYP2C9 or CYP2C8 or CYP1A1 or CYP3A4 or CYP3A7 or CYP2C19 or CYP3A7-CYP3A51P.
- 0.00010808 prot_Q9HB55 + pmet_HMR_7040 -> bromobenzene-3,4-oxide + H2O + NADP+ in the cytosol. (No1), encoded by CYP3A43.
- bromobenzene-3,4-oxide + H2O + 5.2411e-06 prot_P07099 -> bromobenzene-3,4-dihydrodiol in the cytosol. (No1), encoded by EPHX1.
- 0.00010808 prot_P20815 + pmet_HMR_7040 -> bromobenzene-3,4-oxide + H2O + NADP+ in the cytosol. (No2), encoded by CYP3A5.
- 0.00010808 prot_P33260 + pmet_HMR_7040 -> bromobenzene-3,4-oxide + H2O + NADP+ in the cytosol. (No3), encoded by CYP2C18.
- 0.00010808 prot_Q16678 + pmet_HMR_7040 -> bromobenzene-3,4-oxide + H2O + NADP+ in the cytosol. (No4), encoded by CYP1B1.
- 1.177e-05 prot_P11712 + pmet_HMR_7040 -> bromobenzene-3,4-oxide + H2O + NADP+ in the cytosol. (No5), encoded by CYP2C9.
- 0.00010808 prot_P10632 + pmet_HMR_7040 -> bromobenzene-3,4-oxide + H2O + NADP+ in the cytosol. (No6), encoded by CYP2C8.
- 0.00010808 prot_P04798 + pmet_HMR_7040 -> bromobenzene-3,4-oxide + H2O + NADP+ in the cytosol. (No7), encoded by CYP1A1.
- 0.0022222 prot_P08684 + pmet_HMR_7040 -> bromobenzene-3,4-oxide + H2O + NADP+ in the cytosol. (No8), encoded by CYP3A4.
- 0.00010808 prot_P24462 + pmet_HMR_7040 -> bromobenzene-3,4-oxide + H2O + NADP+ in the cytosol. (No9), encoded by CYP3A7.
- 1.177e-05 prot_P33261 + pmet_HMR_7040 -> bromobenzene-3,4-oxide + H2O + NADP+ in the cytosol. (No10), encoded by CYP2C19.
- bromobenzene + H+ + NADPH + O2 -> pmet_HMR_7048 in the cytosol. (arm), encoded by CYP3A43 or CYP3A5 or CYP2C18 or CYP1B1 or CYP2C9 or CYP2C8 or CYP1A1 or CYP3A4 or CYP3A7 or CYP2C19 or CYP3A7-CYP3A51P.
- 0.00010808 prot_Q9HB55 + pmet_HMR_7048 -> bromobenzene-2,3-oxide + H2O + NADP+ in the cytosol. (No1), encoded by CYP3A43.
- 0.00010808 prot_P20815 + pmet_HMR_7048 -> bromobenzene-2,3-oxide + H2O + NADP+ in the cytosol. (No2), encoded by CYP3A5.
- 0.00010808 prot_P33260 + pmet_HMR_7048 -> bromobenzene-2,3-oxide + H2O + NADP+ in the cytosol. (No3), encoded by CYP2C18.
- 0.00010808 prot_Q16678 + pmet_HMR_7048 -> bromobenzene-2,3-oxide + H2O + NADP+ in the cytosol. (No4), encoded by CYP1B1.
- 1.177e-05 prot_P11712 + pmet_HMR_7048 -> bromobenzene-2,3-oxide + H2O + NADP+ in the cytosol. (No5), encoded by CYP2C9.
- 0.00010808 prot_P10632 + pmet_HMR_7048 -> bromobenzene-2,3-oxide + H2O + NADP+ in the cytosol. (No6), encoded by CYP2C8.
- 0.00010808 prot_P04798 + pmet_HMR_7048 -> bromobenzene-2,3-oxide + H2O + NADP+ in the cytosol. (No7), encoded by CYP1A1.
- 0.0022222 prot_P08684 + pmet_HMR_7048 -> bromobenzene-2,3-oxide + H2O + NADP+ in the cytosol. (No8), encoded by CYP3A4.
- 0.00010808 prot_P24462 + pmet_HMR_7048 -> bromobenzene-2,3-oxide + H2O + NADP+ in the cytosol. (No9), encoded by CYP3A7.
- 1.177e-05 prot_P33261 + pmet_HMR_7048 -> bromobenzene-2,3-oxide + H2O + NADP+ in the cytosol. (No10), encoded by CYP2C19.
- 2.1701e-06 prot_P20815 + pmet_HMR_7048_REV -> bromobenzene + H+ + NADPH + O2 in the cytosol. (reversible) (No2), encoded by CYP3A5.
- 2.1701e-06 prot_P33260 + pmet_HMR_7048_REV -> bromobenzene + H+ + NADPH + O2 in the cytosol. (reversible) (No3), encoded by CYP2C18.
- 2.1701e-06 prot_Q16678 + pmet_HMR_7048_REV -> bromobenzene + H+ + NADPH + O2 in the cytosol. (reversible) (No4), encoded by CYP1B1.
- 6.5669e-06 prot_P11712 + pmet_HMR_7048_REV -> bromobenzene + H+ + NADPH + O2 in the cytosol. (reversible) (No5), encoded by CYP2C9.
- 2.1701e-06 prot_P10632 + pmet_HMR_7048_REV -> bromobenzene + H+ + NADPH + O2 in the cytosol. (reversible) (No6), encoded by CYP2C8.
- 2.1701e-06 prot_P04798 + pmet_HMR_7048_REV -> bromobenzene + H+ + NADPH + O2 in the cytosol. (reversible) (No7), encoded by CYP1A1.
- 2.1701e-06 prot_P08684 + pmet_HMR_7048_REV -> bromobenzene + H+ + NADPH + O2 in the cytosol. (reversible) (No8), encoded by CYP3A4.
- 2.1701e-06 prot_P24462 + pmet_HMR_7048_REV -> bromobenzene + H+ + NADPH + O2 in the cytosol. (reversible) (No9), encoded by CYP3A7.
- 6.5669e-06 prot_P33261 + pmet_HMR_7048_REV -> bromobenzene + H+ + NADPH + O2 in the cytosol. (reversible) (No10), encoded by CYP2C19.
Boundary reactions, extracellular, leaves the system: lovastatin-hydroxyacid form; pitavastatin-M13.
Boundary reactions, extracellular, closed by default: lovastatin-hydroxyacid form; pitavastatin-M13.